Organism: Roseovarius aestuarii. Proteins placed by automatic annotation (unreviewed entries).

Member: glucose-6-phosphate isomerase (EC 5.3.1.9). Genes: pgi (ROA7745_02004, A0A1X7BRD7)
  alpha-D-glucose 6-phosphate = beta-D-fructose 6-phosphate [RHEA:11816]
Member: triose-phosphate isomerase (EC 5.3.1.1). Genes: tpiA (ROA7745_00904, A0A1X7BNA2)
  D-glyceraldehyde 3-phosphate = dihydroxyacetone phosphate [RHEA:18585]
Member: phosphoenolpyruvate carboxykinase (ATP) (EC 4.1.1.49). Genes: pckA (ROA7745_02552, A0A1X7BSY8)
  oxaloacetate + ATP = phosphoenolpyruvate + ADP + CO2 [RHEA:18617]
Member: pyruvate carboxylase (EC 6.4.1.1). Genes: cfiB (ROA7745_00634, A0A1X7BMJ0)
  hydrogencarbonate + pyruvate + ATP = oxaloacetate + ADP + phosphate + H(+) [RHEA:20844]

Pathway: gluconeogenesis (carbohydrate biosynthesis) in Roseovarius aestuarii.
